Phenylalanine metabolism - Diuraphis noxia (Russian wheat aphid)
KEGG pathway dnx00360
Organism: Diuraphis noxia (Russian wheat aphid) (Eukaryotes > Animals > Insects > other Insecta)
Projected from a reference pathway through KEGG orthologs, so not all of it need apply to this organism.
Class: Metabolism > Amino acid metabolism

## Reactions
Phenylpyruvate <=> L-Phenylalanine. L-Phenylalanine + 2-Oxoglutarate <=> Phenylpyruvate + L-Glutamate (R00694, EC 2.6.1.1). Catalysed by aspartate aminotransferase, cytoplasmic: Got1 (107173437); aspartate aminotransferase, mitochondrial: Got2 (107162363).
Phenylpyruvate <=> 2-Hydroxy-3-phenylpropenoate (R01378, EC 5.3.2.1). Catalysed by phenylpyruvate tautomerase: 107161760, 107165403, 107171358, 107171635, 107171636, 107173839.
L-Phenylalanine => Phenethylamine. L-Phenylalanine <=> Phenethylamine + CO2 (R00699, EC 4.1.1.28). Catalysed by aromatic-L-amino-acid/L-tryptophan decarboxylase: Ddc (107162201), 107169340.
L-Phenylalanine => L-Tyrosine. Tetrahydrobiopterin + L-Phenylalanine + Oxygen <=> Dihydrobiopterin + L-Tyrosine + H2O (R01795, EC 1.14.16.1). Catalysed by phenylalanine-4-hydroxylase: Hn (107166331).
